Thiamine diphosphate biosynthesis in Anoxybacillus kestanbolensis

Class: Cofactor biosynthesis. Proteins placed by automatic annotation (unreviewed entries).

Member: glycine oxidase (EC 1.4.3.19). Genes: BO219_00935 (A0A1V3FXR4)
  glycine + O2 + H2O = glyoxylate + H2O2 + NH4(+) [RHEA:11532]
Member: tRNA uracil 4-sulfurtransferase (EC 2.8.1.4). Genes: thiI (BO219_08980, A0A1V3FN55)
  [ThiI sulfur-carrier protein]-S-sulfanyl-L-cysteine + a uridine in tRNA + 2 reduced [2Fe-2S]-[ferredoxin] + ATP + H(+) = [ThiI sulfur-carrier protein]-L-cysteine + a 4-thiouridine in tRNA + 2 oxidized [2Fe-2S]-[ferredoxin] + AMP + diphosphate [RHEA:24176]
  [ThiS sulfur-carrier protein]-C-terminal Gly-Gly-AMP + S-sulfanyl-L-cysteinyl-[cysteine desulfurase] + AH2 = [ThiS sulfur-carrier protein]-C-terminal-Gly-aminoethanethioate + L-cysteinyl-[cysteine desulfurase] + A + AMP + 2 H(+) [RHEA:43340]
Member: phosphomethylpyrimidine synthase (EC 4.1.99.17). Genes: thiC (BO219_02410, A0A1V3FSX2)
  5-amino-1-(5-phospho-beta-D-ribosyl)imidazole + S-adenosyl-L-methionine = 4-amino-2-methyl-5-(phosphooxymethyl)pyrimidine + CO + 5'-deoxyadenosine + formate + L-methionine + 3 H(+) [RHEA:24840]
Member: thiazole synthase (EC 2.8.1.10). Genes: thiG (BO219_00925, A0A1V3FXL5)
  [ThiS sulfur-carrier protein]-C-terminal-Gly-aminoethanethioate + 2-iminoacetate + 1-deoxy-D-xylulose 5-phosphate = [ThiS sulfur-carrier protein]-C-terminal Gly-Gly + 2-[(2R,5Z)-2-carboxy-4-methylthiazol-5(2H)-ylidene]ethyl phosphate + 2 H2O + H(+) [RHEA:26297]
Member: aminopyrimidine aminohydrolase (EC 3.5.99.2). Genes: BO219_00960 (A0A1V3FXQ8)
  4-amino-5-aminomethyl-2-methylpyrimidine + H2O = 4-amino-5-hydroxymethyl-2-methylpyrimidine + NH4(+) [RHEA:31799]
  thiamine + H2O = 5-(2-hydroxyethyl)-4-methylthiazole + 4-amino-5-hydroxymethyl-2-methylpyrimidine + H(+) [RHEA:17509]
